Tetrahydrofolate interconversion in Yersinia thracica

Class: One-carbon metabolism. Proteins placed by automatic annotation (unreviewed entries).

Member: glycine hydroxymethyltransferase (EC 2.1.2.1). Genes: glyA (ERS008472_03326, A0A0T9QIL2)
  (6R)-5,10-methylene-5,6,7,8-tetrahydrofolate + glycine + H2O = (6S)-5,6,7,8-tetrahydrofolate + L-serine [RHEA:15481]
Member: methylenetetrahydrofolate reductase (NADH) (EC 1.5.1.54); methylenetetrahydrofolate reductase [NAD(P)H] (EC 1.5.1.20). Genes: metF (ERS008472_02568, A0A0T9PYS1)
  (6S)-5-methyl-5,6,7,8-tetrahydrofolate + NAD(+) = (6R)-5,10-methylene-5,6,7,8-tetrahydrofolate + NADH + H(+) [RHEA:19821]
Member: formate--tetrahydrofolate ligase (EC 6.3.4.3). Genes: fhs (ERS008472_02462, A0A0T9PVI0)
  (6S)-5,6,7,8-tetrahydrofolate + formate + ATP = (6R)-10-formyltetrahydrofolate + ADP + phosphate [RHEA:20221]
Member: methenyltetrahydrofolate cyclohydrolase (EC 3.5.4.9); methylenetetrahydrofolate dehydrogenase (NADP(+)) (EC 1.5.1.5). Genes: ads (ERS008472_00884, A0A0T9NNJ5)
  (6R)-5,10-methenyltetrahydrofolate + H2O = (6R)-10-formyltetrahydrofolate + H(+) [RHEA:23700]
  (6R)-5,10-methylene-5,6,7,8-tetrahydrofolate + NADP(+) = (6R)-5,10-methenyltetrahydrofolate + NADPH [RHEA:22812]
